A KEGG organism pathway
Organism: Candidatus Pantoea soli (Prokaryotes > Bacteria > Enterobacteria > Pantoea)
Genes are placed on KEGG's reference pathway by orthology. The organism may not use every step.

Reactions
Chorismate <=> Isochorismate (R01717, EC 5.4.4.2). Catalysed by isochorismate synthase: D8B20_02085.
Isochorismate => (2S,3S)-2,3-Dihydro-2,3-dihydroxybenzoate. Isochorismate + H2O <=> (2S,3S)-2,3-Dihydro-2,3-dihydroxybenzoate + Pyruvate (R03037, EC 3.3.2.1). Catalysed by bifunctional isochorismate lyase / aryl carrier protein: D8B20_02075.
(2S,3S)-2,3-Dihydro-2,3-dihydroxybenzoate => 2,3-Dihydroxybenzoate. (2S,3S)-2,3-Dihydro-2,3-dihydroxybenzoate + NAD+ <=> 2,3-Dihydroxybenzoate + NADH + H+ (R01505, EC 1.3.1.28). Catalysed by 2,3-dihydro-2,3-dihydroxybenzoate dehydrogenase: dhbA (D8B20_02070).
2,3-Dihydroxybenzoate => Enterochelin. 6 ATP + 3 2,3-Dihydroxybenzoate + 3 L-Serine <=> Enterochelin + 6 AMP + 6 Diphosphate (R07644, EC 6.3.2.14). Catalysed by bifunctional isochorismate lyase / aryl carrier protein: D8B20_02075; enterobactin synthetase component D / holo-[acyl-carrier protein] synthase: D8B20_11540; 2,3-dihydroxybenzoate---[aryl-carrier protein] ligase: D8B20_02080; L-serine---[L-seryl-carrier protein] ligase: D8B20_02115.

Other genes on the map
/: holo-[acyl-carrier protein] synthase [EC:6.3.2.14 2.7.8.7]

Name of this pathway: Biosynthesis of siderophore group nonribosomal peptides - Candidatus Pantoea soli
KEGG pathway pdis01053
Class: Metabolism > Metabolism of terpenoids and polyketides
